KBase model GCF_000317475.1: Exchange and demand reactions
Organism: Phormidium nigroviride PCC 7112
84 reactions.

Boundary reactions, extracellular space, leaves the system: Arsenate; Gly-Gln; Deoxyuridine; methanesulfonate; CO2; ethanesulfonate; Gly-Tyr; Deoxycytidine; Gly-Phe; Amylotriose; ala-L-asp-L; Thyminose; Gly-Cys; Isethionate; ala-L-glu-L; BET; Nitrate; Gly-Leu; L-Isoleucine; Hg2+; gly-glu-L; Cytidine; Deoxyadenosine; met-L-ala-L; L-Lactate; Maltose; L-Valine; gly-asn-L; Nitrite; MOPS; Adenosine; Sulfoacetate; Deoxyinosine; Ala-His; Deoxyguanosine; hexanesulfonate; butanesulfonate; Uridine; Gly-Met; Taurine; Thymidine; L-Leucine; Cys-Gly; Spermidine; H2S2O3; ala-L-Thr-L; Maltohexaose; D-Ribose; L-Cysteate; Cd2+; Ala-Gln; Inosine; L-alanylglycine; Ala-Leu; gly-pro-L; BIOT; Arsenite; gly-asp-L; PPi; Putrescine; Pb; Citrate; L-Arabinose; L-Proline.
Boundary reactions, extracellular space, both ways: Co2+; Zn2+; Mg; Mn2+; Cl-; fe3; D-Glucose; NH3; Na+; Phosphate; Ca2+; K+; O2; H+; H2O; Cu2+; Sulfate.
Boundary reactions, cytosol, leaves the system: glycogen(n-1); S-Adenosyl-4-methylthio-2-oxobutanoate; Biomass.